# Peroxisome - Flavobacterium collinsii
KEGG pathway fcs04146
Organism: Flavobacterium collinsii (Prokaryotes > Bacteria > Bacteroidota > Flavobacterium)
Projected from a reference pathway through KEGG orthologs, so not all of it need apply to this organism.
Class: Cellular Processes > Transport and catabolism

Peroxisomes are essential organelles that play a key role in redox signalling and lipid homeostasis. They contribute to many crucial metabolic processes such as fatty acid oxidation, biosynthesis of ether lipids and free radical detoxification. The biogenesis of peroxisomes starts with the early peroxins PEX3, PEX16 and PEX19 and proceeds via several steps. The import of membrane proteins into peroxisomes needs PEX19 for recognition, targeting and insertion via docking at PEX3. Matrix proteins in the cytosol are recognized by peroxisomal targeting signals (PTS) and transported to the docking complex at the peroxisomal membrane. Peroxisomes' deficiencies lead to severe and often fatal inherited peroxisomal disorders (PD). PDs are usually classified in two groups. The first group is disorders of peroxisome biogenesis which include Zellweger syndrome, and the second group is single peroxisomal enzyme deficiencies.

[Genes]
- TRV642_3012: Acyl-coenzyme A oxidase 1, peroxisomal [K00232; EC 1.3.3.6]
- TRV642_4407: Long-chain-fatty-acid--CoA ligase [K01897; EC 6.2.1.3]
- TRV642_1382: Mevalonate kinase [K00869; EC 2.7.1.36]
- icd (TRV642_2340): Isocitrate dehydrogenase [NADP] [K00031; EC 1.1.1.42]
- yngG (TRV642_2372): Hydroxymethylglutaryl-CoA lyase YngG [K01640; EC 4.1.3.4]
- TRV642_4447: Superoxide dismutase [Cu-Zn] [K04565; EC 1.15.1.1]
- sodA (TRV642_1146): superoxide dismutase (Mn) [K04564; EC 1.15.1.1]
